UDP-N-acetyl-alpha-D-glucosamine biosynthesis in Cohnella abietis

Class: Nucleotide-sugar biosynthesis. Proteins placed by automatic annotation (unreviewed entries).

Sub-pathway: UDP-N-acetyl-alpha-D-glucosamine from N-acetyl-alpha-D-glucosamine 1-phosphate
Step 1 of 1: UDP-N-acetylglucosamine diphosphorylase (EC 2.7.7.23); glucosamine-1-phosphate N-acetyltransferase (EC 2.3.1.157). Genes: glmU (KCTCHS21_00460, A0A3T1CXQ6)
  N-acetyl-alpha-D-glucosamine 1-phosphate + UTP + H(+) = UDP-N-acetyl-alpha-D-glucosamine + diphosphate [RHEA:13509]
  alpha-D-glucosamine 1-phosphate + acetyl-CoA = N-acetyl-alpha-D-glucosamine 1-phosphate + CoA + H(+) [RHEA:13725]
